Isopentenyl diphosphate biosynthesis via DXP pathway in Kineococcus xinjiangensis

Class: Isoprenoid biosynthesis. Proteins placed by automatic annotation (unreviewed entries).

Sub-pathway: isopentenyl diphosphate from 1-deoxy-D-xylulose 5-phosphate
Step 1 of 6: 1-deoxy-D-xylulose-5-phosphate reductoisomerase (EC 1.1.1.267). Genes: dxr (CLV92_101199, A0A2S6IW03)
  2-C-methyl-D-erythritol 4-phosphate + NADP(+) = 1-deoxy-D-xylulose 5-phosphate + NADPH + H(+) [RHEA:13717]
Step 3 of 6: 4-(cytidine 5'-diphospho)-2-C-methyl-D-erythritol kinase (EC 2.7.1.148). Genes: ispE (CLV92_10474, A0A2S6IT83)
  4-CDP-2-C-methyl-D-erythritol + ATP = 4-CDP-2-C-methyl-D-erythritol 2-phosphate + ADP + H(+) [RHEA:18437]
Step 4 of 6: 2-C-methyl-D-erythritol 2,4-cyclodiphosphate synthase (EC 4.6.1.12). Genes: ispF (CLV92_1172, A0A2S6ICV9)
  4-CDP-2-C-methyl-D-erythritol 2-phosphate = 2-C-methyl-D-erythritol 2,4-cyclic diphosphate + CMP [RHEA:23864]
Step 5 of 6: (E)-4-hydroxy-3-methylbut-2-enyl-diphosphate synthase (flavodoxin) (EC 1.17.7.3). Genes: ispG (CLV92_101197, A0A2S6IWG6)
  (2E)-4-hydroxy-3-methylbut-2-enyl diphosphate + oxidized [flavodoxin] + H2O + 2 H(+) = 2-C-methyl-D-erythritol 2,4-cyclic diphosphate + reduced [flavodoxin] [RHEA:43604]
Step 6 of 6: 4-hydroxy-3-methylbut-2-enyl diphosphate reductase (EC 1.17.7.4). Genes: ispH (CLV92_101572, A0A2S6IXJ6)
  dimethylallyl diphosphate + 2 oxidized [2Fe-2S]-[ferredoxin] + H2O = (2E)-4-hydroxy-3-methylbut-2-enyl diphosphate + 2 reduced [2Fe-2S]-[ferredoxin] + 2 H(+) [RHEA:24825]
  isopentenyl diphosphate + 2 oxidized [2Fe-2S]-[ferredoxin] + H2O = (2E)-4-hydroxy-3-methylbut-2-enyl diphosphate + 2 reduced [2Fe-2S]-[ferredoxin] + 2 H(+) [RHEA:24488]
